# Propanoate metabolism - Rhodococcus qingshengii
KEGG pathway rqi00640
Organism: Rhodococcus qingshengii (Prokaryotes > Bacteria > Actinomycetota > Rhodococcus)
Projected from a reference pathway through KEGG orthologs, so not all of it need apply to this organism.
Class: Metabolism > Carbohydrate metabolism

## Propanoyl-CoA metabolism, propanoyl-CoA => succinyl-CoA (module M00741, complete in this genome)
Step 1: Propanoyl-CoA => (S)-Methylmalonyl-CoA. ATP + Propanoyl-CoA + HCO3- <=> ADP + Orthophosphate + (S)-Methylmalonyl-CoA (R01859, EC 6.4.1.3). Catalysed by acetyl-CoA/propionyl-CoA/long-chain acyl-CoA carboxylase, biotin carboxylase, biotin carboxyl carrier protein: C1M55_10790, C1M55_06175; acetyl-CoA/propionyl-CoA carboxylase carboxyl transferase subunit: C1M55_18110; propionyl-CoA/long-chain acyl-CoA carboxylase carboxyl transferase subunit: C1M55_10840.
Step 2: (S)-Methylmalonyl-CoA <=> (R)-Methylmalonyl-CoA. (R)-Methylmalonyl-CoA <=> (S)-Methylmalonyl-CoA (R02765, EC 5.1.99.1). Catalysed by methylmalonyl-CoA/ethylmalonyl-CoA epimerase: mce (C1M55_19315).
Step 3: (R)-Methylmalonyl-CoA <=> Succinyl-CoA (R00833, EC 5.4.99.2). Catalysed by methylmalonyl-CoA mutase: mutA (C1M55_15400), C1M55_15405.

## Further reactions
- Propanoyl-CoA <=> Propenoyl-CoA. Propanoyl-CoA + Oxygen <=> Propenoyl-CoA + Hydrogen peroxide (R12356, EC 1.3.3.6). Catalysed by acyl-CoA oxidase: C1M55_08415.
- Propenoyl-CoA <=> 3-Hydroxypropionyl-CoA. 3-Hydroxypropionyl-CoA <=> Propenoyl-CoA + H2O (R03045, EC 4.2.1.17). Catalysed by enoyl-CoA hydratase: C1M55_19610, C1M55_12340; 3-hydroxyacyl-CoA dehydrogenase / enoyl-CoA hydratase / 3-hydroxybutyryl-CoA epimerase: C1M55_02160.
- 3-Oxopropanoate => Acetyl-CoA. 3-Oxopropanoate + CoA + NAD+ <=> Acetyl-CoA + CO2 + NADH + H+ (R00705, EC 1.2.1.18, 1.2.1.27). Catalysed by malonate-semialdehyde dehydrogenase (acetylating) / methylmalonate-semialdehyde dehydrogenase: mmsA (C1M55_10170), mmsA (C1M55_19630).
- 3-Oxopropanoate => Acetyl-CoA. 3-Oxopropanoate + CoA + NADP+ <=> Acetyl-CoA + CO2 + NADPH + H+ (R00706, EC 1.2.1.18). Catalysed by malonate-semialdehyde dehydrogenase (acetylating) / methylmalonate-semialdehyde dehydrogenase: mmsA.
- 2-Methylcitrate => (Z)-But-2-ene-1,2,3-tricarboxylate. 2-Methylcitrate <=> (Z)-But-2-ene-1,2,3-tricarboxylate + H2O (R04424, EC 4.2.1.79). Catalysed by 2-methylcitrate dehydratase: C1M55_25475.
- (2S,3R)-3-Hydroxybutane-1,2,3-tricarboxylate <=> Succinate. (2S,3R)-3-Hydroxybutane-1,2,3-tricarboxylate <=> Pyruvate + Succinate (R00409, EC 4.1.3.30). Catalysed by methylisocitrate lyase: prpB (C1M55_25470).
- Propanoyl-CoA <=> Propionyladenylate. Propionyladenylate + CoA <=> AMP + Propanoyl-CoA (R00926, EC 6.2.1.1). Catalysed by acetyl-CoA synthetase: acs (C1M55_02775), C1M55_12980, C1M55_29340.
- Propionyladenylate <=> Propanoate. ATP + Propanoate <=> Diphosphate + Propionyladenylate (R01354, EC 6.2.1.1). Catalysed by acetyl-CoA synthetase: acs, C1M55_12980, C1M55_29340.
- Propanoyl phosphate <=> Propanoyl-CoA. Propanoyl-CoA + Orthophosphate <=> Propanoyl phosphate + CoA (R00921, EC 2.3.1.8). Catalysed by phosphate acetyltransferase: C1M55_07465.
- Thiamin diphosphate + 2-Oxobutanoate => 2-(alpha-Hydroxypropyl)thiamine diphosphate. 2-Oxobutanoate + Thiamin diphosphate <=> 2-(alpha-Hydroxypropyl)thiamine diphosphate + CO2 (R10996, EC 1.2.4.4). Catalysed by 2-oxoisovalerate dehydrogenase E1 component subunit alpha: pdhA (C1M55_30500), pdhA (C1M55_19770); 2-oxoisovalerate dehydrogenase E1 component subunit beta: C1M55_19775, C1M55_30495.
- 2-(alpha-Hydroxypropyl)thiamine diphosphate + Enzyme N6-(lipoyl)lysine <=> Enzyme N6-(S-propyldihydrolipoyl)lysine + Thiamin diphosphate (R10997, EC 1.2.4.4). Catalysed by 2-oxoisovalerate dehydrogenase E1 component subunit alpha: pdhA; 2-oxoisovalerate dehydrogenase E1 component subunit beta: C1M55_19775, C1M55_30495.
- Enzyme N6-(S-propyldihydrolipoyl)lysine => Enzyme N6-(dihydrolipoyl)lysine + Propanoyl-CoA. Propanoyl-CoA + Enzyme N6-(dihydrolipoyl)lysine <=> CoA + Enzyme N6-(S-propyldihydrolipoyl)lysine (R10998, EC 2.3.1.168). Catalysed by 2-oxoisovalerate dehydrogenase E2 component (dihydrolipoyl transacylase): C1M55_19780, C1M55_30490.
- Enzyme N6-(dihydrolipoyl)lysine => Enzyme N6-(lipoyl)lysine. Enzyme N6-(dihydrolipoyl)lysine + NAD+ <=> Enzyme N6-(lipoyl)lysine + NADH + H+ (R07618, EC 1.8.1.4). Catalysed by dihydrolipoyl dehydrogenase: lpdA (C1M55_25440), lpdA (C1M55_07790), lpdA (C1M55_23120), lpdA (C1M55_30485).
- Propanoate <=> Propanoyl phosphate. ATP + Propanoate <=> ADP + Propanoyl phosphate (R01353, EC 2.7.2.1). Catalysed by acetate kinase: C1M55_07470.
- Propenoyl-CoA => Propanoyl-CoA. Propanoyl-CoA + NADP+ <=> Propenoyl-CoA + NADPH + H+ (R00919, EC 1.3.1.-). Catalysed by acrylyl-CoA reductase (NADPH): C1M55_26115.
- beta-Alanine <=> 3-Oxopropanoate. beta-Alanine + 2-Oxoglutarate <=> 3-Oxopropanoate + L-Glutamate (R00908, EC 2.6.1.19). Catalysed by 4-aminobutyrate aminotransferase / (S)-3-amino-2-methylpropionate transaminase / 5-aminovalerate transaminase: gabT (C1M55_03290), gabT (C1M55_28045).
- Acetyl-CoA => Malonyl-CoA. ATP + Acetyl-CoA + HCO3- <=> ADP + Orthophosphate + Malonyl-CoA (R00742, EC 6.4.1.2). Catalysed by acetyl-CoA carboxylase biotin carboxyl carrier protein: C1M55_11125; acetyl-CoA/propionyl-CoA/long-chain acyl-CoA carboxylase, biotin carboxylase, biotin carboxyl carrier protein: C1M55_10790, C1M55_06175; acetyl-CoA/propionyl-CoA carboxylase carboxyl transferase subunit: C1M55_18110.
- (S)-Methylmalonate semialdehyde => Propanoyl-CoA. (S)-Methylmalonate semialdehyde + CoA + NAD+ <=> Propanoyl-CoA + CO2 + NADH + H+ (R00935, EC 1.2.1.27). Catalysed by malonate-semialdehyde dehydrogenase (acetylating) / methylmalonate-semialdehyde dehydrogenase: mmsA.
- Succinate <=> Succinyl-CoA. ATP + Succinate + CoA <=> ADP + Orthophosphate + Succinyl-CoA (R00405, EC 6.2.1.5). Catalysed by succinyl-CoA synthetase alpha subunit: C1M55_22305; succinyl-CoA synthetase beta subunit: C1M55_22310.
- 2-Hydroxybutanoic acid <=> 2-Oxobutanoate. 2-Hydroxybutanoic acid + NAD+ <=> 2-Oxobutanoate + NADH + H+ (R01000, EC 1.1.1.27). Catalysed by L-lactate dehydrogenase: C1M55_20815.

## Compounds on the reference map, across all species
Acetyl-CoA; Succinate; Thiamin diphosphate; Malonyl-CoA; Succinyl-CoA; beta-Alanine; Propanoyl-CoA; 2-Oxobutanoate; Glycerone phosphate; Propanoate; (S)-Lactate; 3-Oxopropanoate; (S)-Lactaldehyde; Propanal; Acrylic acid; Methylglyoxal; Propane-1,2-diol; (S)-Methylmalonyl-CoA; Propynoate; Lactoyl-CoA; Propenoyl-CoA; 3-Hydroxypropanoate; (R)-Methylmalonyl-CoA; Methylmalonate; 2-Methylcitrate; beta-Alanyl-CoA; Propanoyl phosphate; (Z)-But-2-ene-1,2,3-tricarboxylate; (2S,3R)-3-Hydroxybutane-1,2,3-tricarboxylate; Hydroxyacetone; 3-Hydroxypropionyl-CoA; Propane-1-ol; Propionyladenylate; 2-Hydroxybutanoic acid; 3-Oxopropionyl-CoA; (S)-Methylmalonate semialdehyde; Enzyme N6-(lipoyl)lysine; Enzyme N6-(dihydrolipoyl)lysine; 2-(alpha-Hydroxypropyl)thiamine diphosphate; Enzyme N6-(S-propyldihydrolipoyl)lysine; 2-Methyl-trans-aconitate

## Modules complete in this genome
- Propanoyl-CoA metabolism, propanoyl-CoA => succinyl-CoA (M00741)
- Methylcitrate cycle (M00982)

## Related pathways
- Glycolysis / Gluconeogenesis; Citrate cycle (TCA cycle); Glycine, serine and threonine metabolism; Cysteine and methionine metabolism; Valine, leucine and isoleucine degradation; beta-Alanine metabolism; Pyruvate metabolism; C5-Branched dibasic acid metabolism; Pantothenate and CoA biosynthesis
